Organism: Glycomyces paridis. Proteins placed by automatic annotation (unreviewed entries).

Other members. Genes: lspA (E9998_11990, A0A4S8PJA9)

Pathway: lipoprotein biosynthesis (signal peptide cleavage) (protein modification) in Glycomyces paridis.
